Organism: Streptomyces agglomeratus. Proteins placed by automatic annotation (unreviewed entries).

Member. Genes: AS594_32685 (A0A1E5PG86)
  C-terminal L-cysteinyl-[HypE protein] + carbamoyl phosphate + ATP + H2O = C-terminal S-carboxamide-L-cysteinyl-[HypE protein] + AMP + phosphate + diphosphate + H(+) [RHEA:55636]

Pathway: [NiFe] hydrogenase maturation (protein modification) in Streptomyces agglomeratus.
